Biotin biosynthesis in Dickeya chrysanthemi Ech1591

Class: Cofactor biosynthesis. Proteins placed by automatic annotation (unreviewed entries).

Sub-pathway: 7,8-diaminononanoate from 8-amino-7-oxononanoate (SAM route)
Step 1 of 1: adenosylmethionine--8-amino-7-oxononanoate transaminase (EC 2.6.1.62). Genes: bioA (Dd1591_2540, C6CLZ2)
  (8S)-8-amino-7-oxononanoate + S-adenosyl-L-methionine = S-adenosyl-4-methylsulfanyl-2-oxobutanoate + (7R,8S)-7,8-diammoniononanoate [RHEA:16861]

Sub-pathway: biotin from 7,8-diaminononanoate
Step 1 of 2: dethiobiotin synthase (EC 6.3.3.3). Genes: bioD (Dd1591_2132, C6CIC8), bioD (Dd1591_2536, C6CLY8)
  (7R,8S)-7,8-diammoniononanoate + CO2 + ATP = (4R,5S)-dethiobiotin + ADP + phosphate + 3 H(+) [RHEA:15805]
Step 2 of 2: biotin synthase (EC 2.8.1.6). Genes: bioB (Dd1591_2539, C6CLZ1)
  (4R,5S)-dethiobiotin + (sulfur carrier)-SH + 2 reduced [2Fe-2S]-[ferredoxin] + 2 S-adenosyl-L-methionine = (sulfur carrier)-H + biotin + 2 5'-deoxyadenosine + 2 L-methionine + 2 oxidized [2Fe-2S]-[ferredoxin] [RHEA:22060]

Not placed at a step:
Member: enoyl-[acyl-carrier-protein] reductase (NADH) (EC 1.3.1.9). Genes: Dd1591_1747 (C6CFS3)
  a 2,3-saturated acyl-[ACP] + NAD(+) = a (2E)-enoyl-[ACP] + NADH + H(+) [RHEA:10240]
Member: malonyl-[acyl-carrier protein] O-methyltransferase (EC 2.1.1.197). Genes: bioC (Dd1591_2537, C6CLY9)
  malonyl-[ACP] + S-adenosyl-L-methionine = malonyl-[ACP] methyl ester + S-adenosyl-L-homocysteine [RHEA:17105]
Member: 8-amino-7-oxononanoate synthase (EC 2.3.1.47). Genes: bioF (Dd1591_2538, C6CLZ0)
  6-carboxyhexanoyl-[ACP] + L-alanine + H(+) = (8S)-8-amino-7-oxononanoate + holo-[ACP] + CO2 [RHEA:42288]
Member: pimeloyl-[acyl-carrier protein] methyl ester esterase (EC 3.1.1.85). Genes: bioH (Dd1591_0236, C6CGI6)
  6-carboxyhexanoyl-[ACP] methyl ester + H2O = 6-carboxyhexanoyl-[ACP] + methanol + H(+) [RHEA:42700]
